One subsystem of EMBL GEMs Bacillus mesonae FJAT 13985, a genome-scale metabolic model of Bacillus mesonae FJAT 13985: 12 reactions and 14 genes.
The model file names no subsystems; reactions are grouped by the subsystem or pathway that their identifiers have in BiGG, VMH, KEGG or MetaCyc, so a group may be only a fragment of its pathway.

1. Allantoate amidinohydrolase  reversible, EC 3.5.3.4
   Allantoate + H2O ⇌ (-)-Ureidoglycolate + Urea  (cytosol)
   Genes: WP_066391574.1

2. 1-(5-phosphoribosyl)-5-[(5-phosphoribosylamino)methylideneamino)imidazole-4-carboxamide isomerase, EC 5.3.1.16
   1-(5-Phosphoribosyl)-5-[(5-phosphoribosylamino)methylideneamino]imidazole-4-carboxamide ⇌ 5-[(5-phospho-1-deoxyribulos-1-ylamino)methylideneamino]-1-(5-phosphoribosyl)imidazole-4-carboxamide  (cytosol)
   Genes: WP_066387284.1

3. Phosphoribosylpyrophosphate synthetase, EC 2.7.6.1
   ATP + Alpha-D-Ribose 5-phosphate ⇌ AMP + H+ + 5-Phospho-alpha-D-ribose 1-diphosphate  (cytosol)
   Genes: WP_066389961.1

4. ATP phosphoribosyltransferase, EC 2.4.2.17
   ATP + 5-Phospho-alpha-D-ribose 1-diphosphate → Diphosphate + 1-(5-Phosphoribosyl)-ATP  (cytosol)
   Genes: WP_066400870.1

5. Phosphoribosyl-ATP pyrophosphatase, EC 3.6.1.31
   H2O + 1-(5-Phosphoribosyl)-ATP → H+ + Diphosphate + 1-(5-Phosphoribosyl)-AMP  (cytosol)
   Genes: WP_066387271.1

6. Formimidoylglutamase, EC 3.5.3.8
   H+ + H2O + N-Formimidoyl-L-glutamate → L-Glutamate + Formamide  (cytosol)
   Genes: WP_066388500.1

7. Histidinol-phosphate transaminase, EC 2.6.1.9
   L-Glutamate + 3-(Imidazol-4-yl)-2-oxopropyl phosphate → 2-Oxoglutarate + L-Histidinol phosphate  (cytosol)
   Genes: WP_066398840.1

8. Histidinol-phosphatase, EC 3.1.3.15
   H2O + L-Histidinol phosphate → L-Histidinol + Phosphate  (cytosol)

9. Histidinol dehydrogenase, EC 1.1.1.23
   H2O + L-Histidinol + 2 Nicotinamide adenine dinucleotide → 3 H+ + L-Histidine + 2 Nicotinamide adenine dinucleotide - reduced  (cytosol)
   Genes: WP_066400869.1

10. Histidase r, EC 4.3.1.3
   L-Histidine → Ammonium + Urocanate  (cytosol)
   Genes: WP_066393552.1 or WP_066397040.1

11. Urocanase, EC 4.2.1.49
   H2O + Urocanate → 4-Imidazolone-5-propanoate  (cytosol)
   Genes: WP_066388821.1 or WP_066397436.1

12. Imidazolonepropionase, EC 3.5.2.7
   H2O + 4-Imidazolone-5-propanoate → H+ + N-Formimidoyl-L-glutamate  (cytosol)
   Genes: WP_066396537.1 or WP_066397439.1

Subsystem: Histidine metabolism